MapMan bin: Chromatin organisation > post-translational histone modification > histone acetylation > NuA4 histone acetyltransferase complex > assembly platform
Species: Phyllostachys edulis
Database: MapMan bin assignment (PLAZA 5.0)
Identifier: 12.3.1.1.2
Parent bin: Chromatin organisation > post-translational histone modification > histone acetylation > NuA4 histone acetyltransferase complex
Child terms with annotated genes: Chromatin organisation > post-translational histone modification > histone acetylation > NuA4 histone acetyltransferase complex > assembly platform > platform component EAF1 (4); Chromatin organisation > post-translational histone modification > histone acetylation > NuA4 histone acetyltransferase complex > assembly platform > assembly platform component TRA1 (2)

Chromatin organisation > post-translational histone modification > histone acetylation > NuA4 histone acetyltransferase complex > assembly platform > platform component EAF1 (4):
PH02Gene33468, PH02Gene30214, PH02Gene28277, PH02Gene48922

Chromatin organisation > post-translational histone modification > histone acetylation > NuA4 histone acetyltransferase complex > assembly platform > assembly platform component TRA1 (2):
- PH02Gene26344
- PH02Gene22879
